# Ascorbate and aldarate metabolism - Caulobacter segnis
KEGG pathway cse00053
Organism: Caulobacter segnis (Prokaryotes > Bacteria > Alphaproteobacteria > Caulobacter)
Derived from the reference map by orthology, which does not show that the pathway is active here.
Class: Metabolism > Carbohydrate metabolism

UDP-GlcA/GalA biosynthesis, UDP-Glc => UDP-GlcA => UDP-GalA (module M00999, complete in this genome):
1) UDP-glucose => UDP-glucuronate. UDP-glucose + H2O + 2 NAD+ <=> UDP-glucuronate + 2 NADH + 2 H+ (R00286, EC 1.1.1.22). Catalysed by UDPglucose 6-dehydrogenase: Cseg_0087, Cseg_0502.
2) UDP-glucuronate <=> UDP-D-galacturonate (R01385, EC 5.1.3.6). Catalysed by UDP-glucuronate 4-epimerase: Cseg_0088.

Further reactions:
* L-Gulonate <=> L-Gulono-1,4-lactone. L-Gulono-1,4-lactone + H2O <=> L-Gulonate (R02933, EC 3.1.1.17). Catalysed by gluconolactonase: Cseg_1291, Cseg_2660.
* L-Galactose => L-Galactono-1,4-lactone. L-Galactose + NAD+ <=> L-Galactono-1,4-lactone + NADH + H+ (R07675, EC 1.1.1.122). Catalysed by D-threo-aldose 1-dehydrogenase: Cseg_1833, Cseg_2404.
* D-Glucuronolactone <=> D-Glucarate. D-Glucuronolactone + NAD+ + 2 H2O <=> D-Glucarate + NADH + H+ (R02957, EC 1.2.1.3). Catalysed by aldehyde dehydrogenase (NAD+): Cseg_0581.
* 2,5-Dioxopentanoate <=> 2-Oxoglutarate. 2,5-Dioxopentanoate + NADP+ + H2O <=> 2-Oxoglutarate + NADPH + H+ (R00264, EC 1.2.1.26, 1.2.1.3). Catalysed by aldehyde dehydrogenase (NAD+): Cseg_0581; 2,5-dioxopentanoate dehydrogenase: Cseg_0982.
* D-Galacturonate => D-Galactaro-1,5-lactone. D-Galacturonate + NAD+ <=> D-Galactaro-1,5-lactone + NADH + H+ (R10841, EC 1.1.1.203). Catalysed by uronate dehydrogenase: Cseg_1794.

Compounds on the reference map, across all species:
Pyruvate; 2-Oxoglutarate; UDP-glucose; Ascorbate; GDP-mannose; myo-Inositol; UDP-glucuronate; D-Glucuronate; D-Arabinose; D-Xylulose 5-phosphate; L-Arabinose; D-Galacturonate; 2,5-Dioxopentanoate; L-Arabinonate; D-Tagaturonate; UDP-D-galacturonate; 3-Dehydro-L-gulonate; D-Arabinono-1,4-lactone; 5-Dehydro-4-deoxy-D-glucarate; 2-Dehydro-3-deoxy-L-arabinonate; L-Gulonate; D-Glucarate; D-Arabinonate; D-Galactarate; L-Gulono-1,4-lactone; Monodehydroascorbate; L-Ribulose 5-phosphate; L-Arabinono-1,4-lactone; L-Galactono-1,4-lactone; 2-Hydroxy-3-oxopropanoate; Threonate; L-Galactose; GDP-L-galactose; D-Glucuronolactone; beta-D-Glucuronoside; 3-Dehydro-L-threonate; L-xylo-Hexulonolactone; L-Xylulose 5-phosphate; 2-Dehydro-3-deoxy-D-xylonate; 2-Dehydro-3-deoxy-D-glucarate; 1-Phospho-alpha-D-galacturonate; (4R,5S)-4,5,6-Trihydroxy-2,3-dioxohexanoate; D-Glucuronate 1-phosphate; L-Xylonate; L-Lyxonate; Dehydroascorbate; Dehydro-D-arabinono-1,4-lactone; 3-Dehydro-L-gulonate 6-phosphate; L-Gulose; L-Gulose 1-phosphate; GDP-L-gulose; beta-L-Galactose 1-phosphate; L-Galactonate; L-Ascorbate 6-phosphate; D-Galactaro-1,5-lactone; D-Galactaro-1,4-lactone; L-Galactono-1,5-lactone

Modules complete in this genome:
* UDP-GlcA/GalA biosynthesis, UDP-Glc => UDP-GlcA => UDP-GalA (M00999)

Related pathways:
* Citrate cycle (TCA cycle); Pentose and glucuronate interconversions; Fructose and mannose metabolism; Amino sugar and nucleotide sugar metabolism; Glyoxylate and dicarboxylate metabolism
